(R)-pantothenate biosynthesis in Alloacidobacterium dinghuense

Class: Cofactor biosynthesis. Proteins placed by automatic annotation (unreviewed entries).

Sub-pathway: (R)-pantoate from 3-methyl-2-oxobutanoate
Step 1 of 2: 3-methyl-2-oxobutanoate hydroxymethyltransferase (EC 2.1.2.11). Genes: panB (H7849_18600, A0A7G8BEX7)
  (6R)-5,10-methylene-5,6,7,8-tetrahydrofolate + 3-methyl-2-oxobutanoate + H2O = 2-dehydropantoate + (6S)-5,6,7,8-tetrahydrofolate [RHEA:11824]
Step 2 of 2: 2-dehydropantoate 2-reductase (EC 1.1.1.169). Genes: H7849_01575 (A0A7G8BQA9)
  (R)-pantoate + NADP(+) = 2-dehydropantoate + NADPH + H(+) [RHEA:16233]

Sub-pathway: (R)-pantothenate from (R)-pantoate and beta-alanine
Step 1 of 1: pantoate--beta-alanine ligase (AMP-forming) (EC 6.3.2.1). Genes: panC (H7849_18595, A0A7G8BEX6)
  (R)-pantoate + beta-alanine + ATP = (R)-pantothenate + AMP + diphosphate + H(+) [RHEA:10912]
